# Methane metabolism - Flagellimonas oceani
KEGG pathway mut00680
Organism: Flagellimonas oceani (Prokaryotes > Bacteria > Bacteroidota > Flagellimonas)
Genes are placed on KEGG's reference pathway by orthology. The organism may not use every step.
Class: Metabolism > Energy metabolism

Serine biosynthesis, glycerate-3P => serine (module M00020, partly present)
(1) 3-Phospho-D-glycerate => 3-Phosphonooxypyruvate. 3-Phospho-D-glycerate + NAD+ <=> 3-Phosphonooxypyruvate + NADH + H+ (R01513, EC 1.1.1.95). Catalysed by D-3-phosphoglycerate dehydrogenase / 2-oxoglutarate reductase: GVT53_07190, serA (GVT53_09020), GVT53_19030.
(2) 3-Phosphonooxypyruvate => O-Phospho-L-serine. O-Phospho-L-serine + 2-Oxoglutarate <=> 3-Phosphonooxypyruvate + L-Glutamate (R04173, EC 2.6.1.52). Catalysed by phosphoserine aminotransferase: serC (GVT53_07195).
(3) O-Phospho-L-serine => L-Serine. Reaction R00582. No gene is listed for this step.

Formaldehyde assimilation, xylulose monophosphate pathway (module M00344, partly present)
(1) Formaldehyde => Glycerone. Reaction R01440. No gene is listed for this step.
(2) Glycerone => Glycerone phosphate. Reaction R01011. No gene is listed for this step.
(3) Glycerone phosphate <=> D-Fructose 1,6-bisphosphate. D-Fructose 1,6-bisphosphate <=> Glycerone phosphate + D-Glyceraldehyde 3-phosphate (R01068, EC 4.1.2.13). Catalysed by fructose-bisphosphate aldolase, class II: fbaA (GVT53_01055), GVT53_10565; fructose-bisphosphate aldolase, class I: GVT53_06150, GVT53_12325.
(4) D-Fructose 1,6-bisphosphate => D-Fructose 6-phosphate. D-Fructose 1,6-bisphosphate + H2O <=> D-Fructose 6-phosphate + Orthophosphate (R00762, EC 3.1.3.11). Catalysed by fructose-1,6-bisphosphatase I: fbp (GVT53_18990).

Further reactions
  Glycine => L-Serine. 5,10-Methylenetetrahydrofolate + Glycine + H2O <=> Tetrahydrofolate + L-Serine (R00945, EC 2.1.2.1). Catalysed by glycine hydroxymethyltransferase: GVT53_08565.
  2-Phospho-D-glycerate <=> Phosphoenolpyruvate. 2-Phospho-D-glycerate <=> Phosphoenolpyruvate + H2O (R00658, EC 4.2.1.11). Catalysed by enolase 1/2/3: eno (GVT53_12405), eno (GVT53_13445).
  Phosphoenolpyruvate => Oxaloacetate. Orthophosphate + Oxaloacetate <=> H2O + Phosphoenolpyruvate + CO2 (R00345, EC 4.1.1.31). Catalysed by phosphoenolpyruvate carboxylase: GVT53_01515.
  Oxaloacetate => (S)-Malate. (S)-Malate + NAD+ <=> Oxaloacetate + NADH + H+ (R00342, EC 1.1.1.37). Catalysed by malate dehydrogenase: mdh (GVT53_12755).
  Acetate <=> Acetyl phosphate. ATP + Acetate <=> ADP + Acetyl phosphate (R00315, EC 2.7.2.1). Catalysed by acetate kinase: GVT53_12355.
  Acetate <=> Acetyl-CoA. ATP + Acetate + CoA <=> AMP + Diphosphate + Acetyl-CoA (R00235, EC 6.2.1.1). Catalysed by acetyl-CoA synthetase: acs (GVT53_11580).
  (2R)-3-Sulfolactate => 3-Sulfopyruvate. (2R)-3-Sulfolactate + NAD+ <=> 3-Sulfopyruvate + NADH + H+ (R07136, EC 1.1.1.37). Catalysed by malate dehydrogenase: mdh.
  D-Fructose 6-phosphate => D-Fructose 1,6-bisphosphate. ATP + D-Fructose 6-phosphate <=> ADP + D-Fructose 1,6-bisphosphate (R00756, EC 2.7.1.11). Catalysed by 6-phosphofructokinase 1: pfkA (GVT53_05610), GVT53_06140, GVT53_12360, GVT53_20370.
  L-Serine => 5,10-Methylenetetrahydromethanopterin. L-Serine + 5,6,7,8-Tetrahydromethanopterin <=> 5,10-Methylenetetrahydromethanopterin + Glycine + H2O (R09099, EC 2.1.2.1). Catalysed by glycine hydroxymethyltransferase: GVT53_08565.
  2-Phospho-D-glycerate <=> 3-Phospho-D-glycerate (R01518, EC 5.4.2.11, 5.4.2.12). Catalysed by 2,3-bisphosphoglycerate-dependent phosphoglycerate mutase: GVT53_12510; 2,3-bisphosphoglycerate-independent phosphoglycerate mutase: GVT53_01200.
